L-proline biosynthesis in Rhizopogon vinicolor AM-OR11-026

Class: Amino-acid biosynthesis. Proteins placed by automatic annotation (unreviewed entries).

Sub-pathway: L-glutamate 5-semialdehyde from L-glutamate
Step 2 of 2: glutamate-5-semialdehyde dehydrogenase (EC 1.2.1.41). Genes: K503DRAFT_767866 (A0A1B7N8U7)
  L-glutamate 5-semialdehyde + phosphate + NADP(+) = L-glutamyl 5-phosphate + NADPH + H(+) [RHEA:19541]

Sub-pathway: L-glutamate 5-semialdehyde from L-ornithine
Step 1 of 1: ornithine aminotransferase (EC 2.6.1.13). Genes: K503DRAFT_772014 (A0A1B7MWC8)
  a 2-oxocarboxylate + L-ornithine = L-glutamate 5-semialdehyde + an L-alpha-amino acid [RHEA:13877]

Sub-pathway: L-proline from L-glutamate 5-semialdehyde
Step 1 of 1: pyrroline-5-carboxylate reductase (EC 1.5.1.2). Genes: K503DRAFT_731261 (A0A1B7NFJ1)
  L-proline + NADP(+) = (S)-1-pyrroline-5-carboxylate + NADPH + 2 H(+) [RHEA:14109]
